NAD(+) biosynthesis in Desulfallas thermosapovorans DSM 6562

Class: Cofactor biosynthesis. Proteins placed by automatic annotation (unreviewed entries).

Sub-pathway: iminoaspartate from L-aspartate (oxidase route)
Step 1 of 1: L-aspartate oxidase (EC 1.4.3.16). Genes: LX24_02271 (A0A5S4ZPK8)
  L-aspartate + O2 = iminosuccinate + H2O2 [RHEA:25876]

Sub-pathway: quinolinate from iminoaspartate
Step 1 of 1: quinolinate synthase (EC 2.5.1.72). Genes: nadA (LX24_02270, A0A5S4ZPV0)
  iminosuccinate + dihydroxyacetone phosphate = quinolinate + phosphate + 2 H2O + H(+) [RHEA:25888]

Sub-pathway: nicotinate D-ribonucleotide from quinolinate
Step 1 of 1: nicotinate-nucleotide diphosphorylase (carboxylating) (EC 2.4.2.19). Genes: LX24_02272 (A0A5S4ZRG8)
  nicotinate beta-D-ribonucleotide + CO2 + diphosphate = quinolinate + 5-phospho-alpha-D-ribose 1-diphosphate + 2 H(+) [RHEA:12733]

Sub-pathway: deamido-NAD(+) from nicotinate D-ribonucleotide
Step 1 of 1: nicotinate-nucleotide adenylyltransferase (EC 2.7.7.18). Genes: nadD (LX24_00301, A0A5S4ZZ33)
  nicotinate beta-D-ribonucleotide + ATP + H(+) = deamido-NAD(+) + diphosphate [RHEA:22860]

Sub-pathway: NAD(+) from deamido-NAD(+) (ammonia route)
Step 1 of 1: NAD(+) synthase (EC 6.3.1.5). Genes: nadE (LX24_00233, A0A5S4ZYY7)
  deamido-NAD(+) + NH4(+) + ATP = AMP + diphosphate + NAD(+) + H(+) [RHEA:21188]
